Pathway: Nitrogen metabolism - Marinilactibacillus sp. 15R
KEGG pathway marr00910
Organism: Marinilactibacillus sp. 15R (Prokaryotes > Bacteria > Bacilli > Marinilactibacillus)
Derived from the reference map by orthology, which does not show that the pathway is active here.
Class: Metabolism > Energy metabolism

## Reactions
- Ammonia => L-Glutamine. ATP + L-Glutamate + Ammonia <=> ADP + Orthophosphate + L-Glutamine (R00253, EC 6.3.1.2). Catalysed by glutamine synthetase: BKP56_08590, BKP56_08595.
- L-Glutamate <=> Ammonia. L-Glutamate + NADP+ + H2O <=> 2-Oxoglutarate + Ammonia + NADPH + H+ (R00248, EC 1.4.1.4). Catalysed by glutamate dehydrogenase (NADP+): BKP56_02735.
- CO2 => HCO3-. HCO3- + H+ <=> CO2 + H2O (R10092, EC 4.2.1.1). Catalysed by carbonic anhydrase: BKP56_01645.
